# Protein biosynthesis > ribosome biogenesis > small ribosomal subunit (SSU) > SSU processome > pre-40S ribosomal subunit nuclear assembly > UtpA module > assembly factor (UTP10)

Organism: Physcomitrium patens
Source: MapMan bin assignment (PLAZA 5.0)

Genes assigned to this bin (1):
- LOC112279912 (uncharacterized protein At3g06530)

Identifier: 17.1.3.2.1.2.2
Parent bin: Protein biosynthesis > ribosome biogenesis > small ribosomal subunit (SSU) > SSU processome > pre-40S ribosomal subunit nuclear assembly > UtpA module
